FAM86C1P
Organism: Homo sapiens
Evidence: text mining, prediction, high-throughput screens or automatic expansion of pathway diagrams; not curated as such by hand
Identifier: Q9NVL1
Protein name: Putative protein FAM86C1P

Text-mined or predicted regulation:
1. Transcription factors without a cited paper, each regulates transcription of FAM86C1P: CTCF, E2F1, ESR1, ETS1, FOS, FOXA1, FOXP1, GATA3, PRDM14, SOX2, STAT1 [PAZAR, DoRothEA confidence D]